One subsystem of EMBL GEMs Thermoactinomyces daqus H 18, a genome-scale metabolic model of Thermoactinomyces daqus H 18: 105 reactions and 14 genes.
The model file names no subsystems; reactions are grouped by the subsystem or pathway that their identifiers have in BiGG, VMH, KEGG or MetaCyc, so a group may be only a fragment of its pathway.

1. Acyl-(acyl carrier protein):phosphate acyltransferase (C12:0)
   Dodecanoyl-ACP (n-C12:0ACP) + H+ + Phosphate → Acyl carrier protein + Dodecanoly-phosphate (n-C12:0)  (cytosol)
   Genes: WP_033099766.1

2. Acyl-phosphate:glycerol-3-phosphate acyltransferase (C12:0)
   Dodecanoly-phosphate (n-C12:0) + Glycerol 3-phosphate → 1-dodecanoyl-sn-glycerol 3-phosphate + H+ + Phosphate  (cytosol)
   Genes: WP_081943908.1

3. 1-tetradecanoyl-sn-glycerol 3-phosphate O-acyltransferase (n-C12:0), EC 2.3.1.51
   1-dodecanoyl-sn-glycerol 3-phosphate + Dodecanoyl-ACP (n-C12:0ACP) → Acyl carrier protein + 1,2-didodecanoyl-sn-glycerol 3-phosphate  (cytosol)

4. CDP-diacylglycerol synthetase (n-C12:0), EC 2.7.7.41
   CTP + H+ + 1,2-didodecanoyl-sn-glycerol 3-phosphate → CDP-1,2-didodecanoylglycerol + Diphosphate  (cytosol)
   Genes: WP_033099621.1

5. Phosphatidylglycerol synthase (n-C12:0), EC 2.7.8.5
   CDP-1,2-didodecanoylglycerol + Glycerol 3-phosphate → CMP + H+ + Phosphatidylglycerophosphate (didodecanoyl, n-C12:0)  (cytosol)

6. Phosphatidylserine syntase (n-C12:0), EC 2.7.8.8
   CDP-1,2-didodecanoylglycerol + L-Serine → CMP + H+ + Phosphatidylserine (didodecanoyl, n-C12:0)  (cytosol)
   Genes: WP_033100639.1

7. Phosphatidylserine decarboxylase (n-C12:0), EC 4.1.1.65
   H+ + Phosphatidylserine (didodecanoyl, n-C12:0) → CO2 + Phosphatidylethanolamine (didodecanoyl, n-C12:0)  (cytosol)
   Genes: WP_052154187.1

8. Acyl-(acyl carrier protein):phosphate acyltransferase (C14:0)
   H+ + Myristoyl-ACP (n-C14:0ACP) + Phosphate → Acyl carrier protein + Tetradecanoyl-phosphate (n-C14:0)  (cytosol)
   Genes: WP_033099766.1

9. Acyl-phosphate:glycerol-3-phosphate acyltransferase (C14:0)
   Glycerol 3-phosphate + Tetradecanoyl-phosphate (n-C14:0) → 1-tetradecanoyl-sn-glycerol 3-phosphate + H+ + Phosphate  (cytosol)
   Genes: WP_081943908.1

10. 1-tetradecanoyl-sn-glycerol 3-phosphate O-acyltransferase (n-C14:0), EC 2.3.1.51
   1-tetradecanoyl-sn-glycerol 3-phosphate + Myristoyl-ACP (n-C14:0ACP) → Acyl carrier protein + 1,2-ditetradecanoyl-sn-glycerol 3-phosphate  (cytosol)

11. CDP-diacylglycerol synthetase (n-C14:0), EC 2.7.7.41
   CTP + H+ + 1,2-ditetradecanoyl-sn-glycerol 3-phosphate → CDP-1,2-ditetradecanoylglycerol + Diphosphate  (cytosol)
   Genes: WP_033099621.1

12. Phosphatidylserine syntase (n-C14:0)
   CDP-1,2-ditetradecanoylglycerol + L-Serine → CMP + H+ + Phosphatidylserine (ditetradecanoyl, n-C14:0)  (cytosol)
   Genes: WP_033100639.1

13. Phosphatidylserine decarboxylase (n-C14:0)
   H+ + Phosphatidylserine (ditetradecanoyl, n-C14:0) → CO2 + Phosphatidylethanolamine (ditetradecanoyl, n-C14:0)  (cytosol)
   Genes: WP_052154187.1

14. Acyl-(acyl carrier protein):phosphate acyltransferase (C14:1)
   H+ + Phosphate + Cis-tetradec-7-enoyl-[acyl-carrier protein] (n-C14:1) → Acyl carrier protein + Tetradecanoyl-phosphate (n-C14:1)  (cytosol)
   Genes: WP_033099766.1

15. Acylphosphatase (C14:1)
   H2O + Tetradecanoyl-phosphate (n-C14:1) → 2 H+ + Phosphate + Tetradecenoate (n-C14:1)  (cytosol)

16. 2-acyl-glycerophospho-ethanolamine acyltransferase (n-C14:1)
   2-Acyl-sn-glycero-3-phosphoethanolamine (n-C14:1) + ATP + Tetradecenoate (n-C14:1) → AMP + Phosphatidylethanolamine (ditetradec-7-enoyl, n-C14:1) + Diphosphate  (cytosol)
   Genes: WP_033099861.1

17. 2-acyl-glycerophospho-glycerol acyltransferase (n-C14:1)
   2-Acyl-sn-glycero-3-phosphoglycerol (n-C14:1) + ATP + Tetradecenoate (n-C14:1) → AMP + Phosphatidylglycerol (ditetradec-7-enoyl, n-C14:1) + Diphosphate  (cytosol)
   Genes: WP_033099861.1

18. Acyl-(acyl carrier protein):phosphate acyltransferase (C16:0)
   H+ + Palmitoyl-ACP (n-C16:0ACP) + Phosphate → Acyl carrier protein + Hexadecanoyl-phosphate (n-C16:0)  (cytosol)
   Genes: WP_033099766.1

19. Acyl-phosphate:glycerol-3-phosphate acyltransferase (C16:0)
   Glycerol 3-phosphate + Hexadecanoyl-phosphate (n-C16:0) → 1-hexadecanoyl-sn-glycerol 3-phosphate + H+ + Phosphate  (cytosol)
   Genes: WP_081943908.1

20. 1-hexadecanoyl-sn-glycerol 3-phosphate O-acyltransferase (n-C16:0), EC 2.3.1.51
   1-hexadecanoyl-sn-glycerol 3-phosphate + Palmitoyl-ACP (n-C16:0ACP) → Acyl carrier protein + 1,2-dihexadecanoyl-sn-glycerol 3-phosphate  (cytosol)
   Genes: WP_052154285.1

21. CDP-diacylglycerol synthetase (n-C16:0), EC 2.7.7.41
   CTP + H+ + 1,2-dihexadecanoyl-sn-glycerol 3-phosphate → CDP-1,2-dihexadecanoylglycerol + Diphosphate  (cytosol)
   Genes: WP_033099621.1

22. Phosphatidylglycerol synthase (n-C16:0), EC 2.7.8.5
   CDP-1,2-dihexadecanoylglycerol + Glycerol 3-phosphate → CMP + H+ + Phosphatidylglycerophosphate (dihexadecanoyl, n-C16:0)  (cytosol)
   Genes: WP_033100381.1

23. Phosphatidylserine syntase (n-C16:0), EC 2.7.8.8
   CDP-1,2-dihexadecanoylglycerol + L-Serine → CMP + H+ + Phosphatidylserine (dihexadecanoyl, n-C16:0)  (cytosol)
   Genes: WP_033100639.1

24. Phosphatidylserine decarboxylase (n-C16:0), EC 4.1.1.65
   H+ + Phosphatidylserine (dihexadecanoyl, n-C16:0) → CO2 + Phosphatidylethanolamine (dihexadecanoyl, n-C16:0)  (cytosol)
   Genes: WP_052154187.1

25. Acyl-(acyl carrier protein):phosphate acyltransferase (C16:1)
   H+ + Cis-hexadec-9-enoyl-[acyl-carrier protein] (n-C16:1) + Phosphate → Acyl carrier protein + Hexadecanoyl-phosphate (n-C16:1)  (cytosol)
   Genes: WP_033099766.1

26. Acyl-phosphate:glycerol-3-phosphate acyltransferase (C16:1)
   Glycerol 3-phosphate + Hexadecanoyl-phosphate (n-C16:1) → 1-hexadec-9-enoyl-sn-glycerol 3-phosphate + H+ + Phosphate  (cytosol)
   Genes: WP_081943908.1

27. 1-hexadec-7-enoyl-sn-glycerol 3-phosphate O-acyltransferase (n-C16:1), EC 2.3.1.51
   1-hexadec-9-enoyl-sn-glycerol 3-phosphate + Cis-hexadec-9-enoyl-[acyl-carrier protein] (n-C16:1) → Acyl carrier protein + 1,2-dihexadec-9-enoyl-sn-glycerol 3-phosphate  (cytosol)
   Genes: WP_052154285.1

28. CDP-diacylglycerol synthetase (n-C16:1), EC 2.7.7.41
   CTP + H+ + 1,2-dihexadec-9-enoyl-sn-glycerol 3-phosphate → CDP-1,2-dihexadec-9-enoylglycerol + Diphosphate  (cytosol)
   Genes: WP_033099621.1

29. Phosphatidylglycerol synthase (n-C16:1), EC 2.7.8.5
   CDP-1,2-dihexadec-9-enoylglycerol + Glycerol 3-phosphate → CMP + H+ + Phosphatidylglycerophosphate (dihexadec-9-enoyl, n-C16:1)  (cytosol)
   Genes: WP_033100381.1

30. Phosphatidylserine syntase (n-C16:1), EC 2.7.8.8
   CDP-1,2-dihexadec-9-enoylglycerol + L-Serine → CMP + H+ + Phosphatidylserine (dihexadec-9-enoyl, n-C16:1)  (cytosol)
   Genes: WP_033100639.1

31. Phosphatidylserine decarboxylase (n-C16:1), EC 4.1.1.65
   H+ + Phosphatidylserine (dihexadec-9-enoyl, n-C16:1) → CO2 + Phosphatidylethanolamine (dihexadec-9enoyl, n-C16:1)  (cytosol)
   Genes: WP_052154187.1

32. Acyl-(acyl carrier protein):phosphate acyltransferase (C18:0)
   H+ + Octadecanoyl-ACP (n-C18:0ACP) + Phosphate → Acyl carrier protein + Octadecanoyl-phosphate (n-C18:0)  (cytosol)
   Genes: WP_033099766.1

33. Acyl-phosphate:glycerol-3-phosphate acyltransferase (C18:0)
   Glycerol 3-phosphate + Octadecanoyl-phosphate (n-C18:0) → 1-octadecanoyl-sn-glycerol 3-phosphate + H+ + Phosphate  (cytosol)
   Genes: WP_081943908.1

34. 1-octadecanoyl-sn-glycerol 3-phosphate O-acyltransferase (n-C18:0), EC 2.3.1.51
   1-octadecanoyl-sn-glycerol 3-phosphate + Octadecanoyl-ACP (n-C18:0ACP) → Acyl carrier protein + 1,2-dioctadecanoyl-sn-glycerol 3-phosphate  (cytosol)
   Genes: WP_052154285.1

35. CDP-diacylglycerol synthetase (n-C18:0), EC 2.7.7.41
   CTP + H+ + 1,2-dioctadecanoyl-sn-glycerol 3-phosphate → CDP-1,2-dioctadecanoylglycerol + Diphosphate  (cytosol)
   Genes: WP_033099621.1

36. Phosphatidylglycerol synthase (n-C18:0), EC 2.7.8.5
   CDP-1,2-dioctadecanoylglycerol + Glycerol 3-phosphate → CMP + H+ + Phosphatidylglycerophosphate (dioctadecanoyl, n-C18:0)  (cytosol)
   Genes: WP_033100381.1

37. Phosphatidylserine syntase (n-C18:0), EC 2.7.8.8
   CDP-1,2-dioctadecanoylglycerol + L-Serine → CMP + H+ + Phosphatidylserine (dioctadecanoyl, n-C18:0)  (cytosol)
   Genes: WP_033100639.1

38. Phosphatidylserine decarboxylase (n-C18:0), EC 4.1.1.65
   H+ + Phosphatidylserine (dioctadecanoyl, n-C18:0) → CO2 + Phosphatidylethanolamine (dioctadecanoyl, n-C18:0)  (cytosol)
   Genes: WP_052154187.1

39. Acyl-(acyl carrier protein):phosphate acyltransferase (C18:1)
   H+ + Cis-octadec-11-enoyl-[acyl-carrier protein] (n-C18:1) + Phosphate → Acyl carrier protein + Octadecanoyl-phosphate (n-C18:1)  (cytosol)
   Genes: WP_033099766.1

40. Acyl-phosphate:glycerol-3-phosphate acyltransferase (C18:1)
   Glycerol 3-phosphate + Octadecanoyl-phosphate (n-C18:1) → 1-octadec-11-enoyl-sn-glycerol 3-phosphate + H+ + Phosphate  (cytosol)
   Genes: WP_081943908.1

41. 1-octadec-7-enoyl-sn-glycerol 3-phosphate O-acyltransferase (n-C18:1), EC 2.3.1.51
   1-octadec-11-enoyl-sn-glycerol 3-phosphate + Cis-octadec-11-enoyl-[acyl-carrier protein] (n-C18:1) → Acyl carrier protein + 1,2-dioctadec-11-enoyl-sn-glycerol 3-phosphate  (cytosol)
   Genes: WP_052154285.1

42. CDP-diacylglycerol synthetase (n-C18:1), EC 2.7.7.41
   CTP + H+ + 1,2-dioctadec-11-enoyl-sn-glycerol 3-phosphate → CDP-1,2-dioctadec-11-enoylglycerol + Diphosphate  (cytosol)
   Genes: WP_033099621.1

43. Phosphatidylglycerol synthase (n-C18:1), EC 2.7.8.5
   CDP-1,2-dioctadec-11-enoylglycerol + Glycerol 3-phosphate → CMP + H+ + Phosphatidylglycerophosphate (dioctadec-11-enoyl, n-C18:1)  (cytosol)
   Genes: WP_033100381.1

44. Phosphatidylserine syntase (n-C18:1), EC 2.7.8.8
   CDP-1,2-dioctadec-11-enoylglycerol + L-Serine → CMP + H+ + Phosphatidylserine (dioctadec-11-enoyl, n-C18:1)  (cytosol)
   Genes: WP_033100639.1

45. Phosphatidylserine decarboxylase (n-C18:1), EC 4.1.1.65
   H+ + Phosphatidylserine (dioctadec-11-enoyl, n-C18:1) → CO2 + Phosphatidylethanolamine (dioctadec-11-enoyl, n-C18:1)  (cytosol)
   Genes: WP_052154187.1

46. Diacylglycerol kinase (n-C14:1)
   1,2-Diacyl-sn-glycerol (ditetradec-7-enoyl, n-C14:1) + ATP → ADP + H+ + 1,2-ditetradec-7-enoyl-sn-glycerol 3-phosphate  (cytosol)
   Genes: WP_081944019.1

47. Diacylglycerol kinase (n-C18:1)
   1,2-Diacyl-sn-glycerol (dioctadec-11-enoyl, n-C18:1) + ATP → ADP + H+ + 1,2-dioctadec-11-enoyl-sn-glycerol 3-phosphate  (cytosol)
   Genes: WP_052154347.1 or WP_081944019.1

48. Lysophospholipase L2 (2-acylglycerophosphotidate, n-C12:0), EC 3.1.1.5
   2-dodecanoyl-sn-glycerol 3-phosphate + H2O → Dodecanoate (n-C12:0) + Glycerol 3-phosphate + 2 H+  (cytosol)

49. 2-acyl-glycerophospho-ethanolamine acyltransferase (n-C12:0)
   2-Acyl-sn-glycero-3-phosphoethanolamine (n-C12:0) + ATP + Dodecanoate (n-C12:0) → AMP + Phosphatidylethanolamine (didodecanoyl, n-C12:0) + Diphosphate  (cytosol)
   Genes: WP_033099861.1

50. Glycerol-3-phosphate acyltransferase (C12:0), EC 2.3.1.15
   Dodecanoyl-ACP (n-C12:0ACP) + Glycerol 3-phosphate → 1-dodecanoyl-sn-glycerol 3-phosphate + Acyl carrier protein  (cytosol)
   Genes: WP_033099766.1

51. Glycerol-3-phosphate acyltransferase (C14:0), EC 2.3.1.15
   Glycerol 3-phosphate + Myristoyl-ACP (n-C14:0ACP) → 1-tetradecanoyl-sn-glycerol 3-phosphate + Acyl carrier protein  (cytosol)
   Genes: WP_033099766.1

52. Glycerol-3-phosphate acyltransferase (C16:0), EC 2.3.1.15
   Glycerol 3-phosphate + Palmitoyl-ACP (n-C16:0ACP) → 1-hexadecanoyl-sn-glycerol 3-phosphate + Acyl carrier protein  (cytosol)
   Genes: WP_033099766.1 or WP_081943908.1

53. Glycerol-3-phosphate acyltransferase (C16:1), EC 2.3.1.15
   Glycerol 3-phosphate + Cis-hexadec-9-enoyl-[acyl-carrier protein] (n-C16:1) → 1-hexadec-9-enoyl-sn-glycerol 3-phosphate + Acyl carrier protein  (cytosol)
   Genes: WP_033099766.1 or WP_081943908.1

54. Glycerol-3-phosphate acyltransferase (C18:0), EC 2.3.1.15
   Glycerol 3-phosphate + Octadecanoyl-ACP (n-C18:0ACP) → 1-octadecanoyl-sn-glycerol 3-phosphate + Acyl carrier protein  (cytosol)
   Genes: WP_033099766.1 or WP_081943908.1

55. Glycerol-3-phosphate acyltransferase (C18:1), EC 2.3.1.15
   Glycerol 3-phosphate + Cis-octadec-11-enoyl-[acyl-carrier protein] (n-C18:1) → 1-octadec-11-enoyl-sn-glycerol 3-phosphate + Acyl carrier protein  (cytosol)
   Genes: WP_033099766.1 or WP_081943908.1

56. Glycerol-3-phosphate dehydrogenase (NAD), EC 1.1.1.94
   Glycerol 3-phosphate + NAD+ ⇌ Dihydroxyacetone phosphate + H+ + NADH  (cytosol)
   Genes: WP_033101488.1

57. Glycerol 3 phosphate dehydrogenase  menaquinone 7
   Glycerol 3-phosphate + Menaquinone 7 → Dihydroxyacetone phosphate + Menaquinol 7  (cytosol)
   Genes: WP_033102325.1

58. Lysophospholipase L2 (2-acylglycerophosphotidate, n-C14:0), EC 3.1.1.5
   2-tetradecanoyl-sn-glycerol 3-phosphate + H2O → Glycerol 3-phosphate + 2 H+ + Tetradecanoate (n-C14:0)  (cytosol)

59. 2-acyl-glycerophospho-glycerol acyltransferase (n-C14:0)
   2-Acyl-sn-glycero-3-phosphoglycerol (n-C14:0) + ATP + Tetradecanoate (n-C14:0) → AMP + Phosphatidylglycerol (ditetradecanoyl, n-C14:0) + Diphosphate  (cytosol)
   Genes: WP_033099861.1

60. Lysophospholipase L2 (2-acylglycerophosphoethanolamine, n-C12:0)
   2-Acyl-sn-glycero-3-phosphoethanolamine (n-C12:0) + H2O → Dodecanoate (n-C12:0) + Sn-Glycero-3-phosphoethanolamine + H+  (cytosol)

61. Glycerophosphodiester phosphodiesterase (Glycerophosphoethanolamine), EC 3.1.4.46
   Sn-Glycero-3-phosphoethanolamine + H2O → Ethanolamine + Glycerol 3-phosphate + H+  (cytosol)
   Genes: WP_033100215.1 or WP_052154215.1

62. Lysophospholipase L2 (2-acylglycerophosphoethanolamine, n-C14:0)
   2-Acyl-sn-glycero-3-phosphoethanolamine (n-C14:0) + H2O → Sn-Glycero-3-phosphoethanolamine + H+ + Tetradecanoate (n-C14:0)  (cytosol)

63. Lysophospholipase L2 (2-acylglycerophosphoethanolamine, n-C18:0), EC 3.1.1.5
   2-Acyl-sn-glycero-3-phosphoethanolamine (n-C18:0) + H2O → Sn-Glycero-3-phosphoethanolamine + H+ + Octadecanoate (n-C18:0)  (cytosol)

64. 2-acyl-glycerophospho-ethanolamine acyltransferase (n-C18:0), EC 2.3.1.40
   2-Acyl-sn-glycero-3-phosphoethanolamine (n-C18:0) + ATP + Octadecanoate (n-C18:0) → AMP + Phosphatidylethanolamine (dioctadecanoyl, n-C18:0) + Diphosphate  (cytosol)
   Genes: WP_033099861.1

65. 2-acyl-glycerophospho-glycerol acyltransferase (n-C18:0)
   2-Acyl-sn-glycero-3-phosphoglycerol (n-C18:0) + ATP + Octadecanoate (n-C18:0) → AMP + Phosphatidylglycerol (dioctadecanoyl, n-C18:0) + Diphosphate  (cytosol)
   Genes: WP_033099861.1

66. Lysophospholipase L2 (2-acylglycerophosphoglycerol, n-C12:0)
   2-Acyl-sn-glycero-3-phosphoglycerol (n-C12:0) + H2O → Dodecanoate (n-C12:0) + Glycerophosphoglycerol + H+  (cytosol)

67. Glycerophosphodiester phosphodiesterase (Glycerophosphoglycerol), EC 3.1.4.46
   Glycerophosphoglycerol + H2O → Glycerol + Glycerol 3-phosphate + H+  (cytosol)
   Genes: WP_033100215.1 or WP_052154215.1

68. Lysophospholipase L2 (2-acylglycerophosphoglycerol, n-C16:0)
   2-Acyl-sn-glycero-3-phosphoglycerol (n-C16:0) + H2O → Glycerophosphoglycerol + H+ + Hexadecanoate (n-C16:0)  (cytosol)

69. 2-acyl-glycerophospho-ethanolamine acyltransferase (n-C16:0), EC 2.3.1.40
   2-Acyl-sn-glycero-3-phosphoethanolamine (n-C16:0) + ATP + Hexadecanoate (n-C16:0) → AMP + Phosphatidylethanolamine (dihexadecanoyl, n-C16:0) + Diphosphate  (cytosol)
   Genes: WP_033099861.1

70. 2-acyl-glycerophospho-glycerol acyltransferase (n-C16:0)
   2-Acyl-sn-glycero-3-phosphoglycerol (n-C16:0) + ATP + Hexadecanoate (n-C16:0) → AMP + Phosphatidylglycerol (dihexadecanoyl, n-C16:0) + Diphosphate  (cytosol)
   Genes: WP_033099861.1

71. Lysophospholipase L2 (2-acylglycerophosphoglycerol, n-C16:1)
   2-Acyl-sn-glycero-3-phosphoglycerol (n-C16:1) + H2O → Glycerophosphoglycerol + H+ + Hexadecenoate (n-C16:1)  (cytosol)

72. 2-acyl-glycerophospho-ethanolamine acyltransferase (n-C16:1)
   2-Acyl-sn-glycero-3-phosphoethanolamine (n-C16:1) + ATP + Hexadecenoate (n-C16:1) → AMP + Phosphatidylethanolamine (dihexadec-9enoyl, n-C16:1) + Diphosphate  (cytosol)
   Genes: WP_033099861.1

73. 2-acyl-glycerophospho-glycerol acyltransferase (n-C16:1)
   2-Acyl-sn-glycero-3-phosphoglycerol (n-C16:1) + ATP + Hexadecenoate (n-C16:1) → AMP + Phosphatidylglycerol (dihexadec-9-enoyl, n-C16:1) + Diphosphate  (cytosol)
   Genes: WP_033099861.1

74. Lysophospholipase L2 (2-acylglycerophosphoglycerol, n-C18:0)
   2-Acyl-sn-glycero-3-phosphoglycerol (n-C18:0) + H2O → Glycerophosphoglycerol + H+ + Octadecanoate (n-C18:0)  (cytosol)

75. Lysophospholipase L2 (2-acylglycerophosphoglycerol, n-C18:1)
   2-Acyl-sn-glycero-3-phosphoglycerol (n-C18:1) + H2O → Glycerophosphoglycerol + H+ + Octadecenoate (n-C18:1)  (cytosol)

76. 2-acyl-glycerophospho-ethanolamine acyltransferase (n-C18:1)
   2-Acyl-sn-glycero-3-phosphoethanolamine (n-C18:1) + ATP + Octadecenoate (n-C18:1) → AMP + Phosphatidylethanolamine (dioctadec-11-enoyl, n-C18:1) + Diphosphate  (cytosol)
   Genes: WP_033099861.1

77. 2-acyl-glycerophospho-glycerol acyltransferase (n-C18:1)
   2-Acyl-sn-glycero-3-phosphoglycerol (n-C18:1) + ATP + Octadecenoate (n-C18:1) → AMP + Phosphatidylglycerol (dioctadec-11-enoyl, n-C18:1) + Diphosphate  (cytosol)
   Genes: WP_033099861.1

78. Phosphatidate phosphatase (periplasmic, n-C14:1)
   H2O + 1,2-ditetradec-7-enoyl-sn-glycerol 3-phosphate → 1,2-Diacyl-sn-glycerol (ditetradec-7-enoyl, n-C14:1) + Phosphate  (periplasm)

79. Phosphatidate phosphatase (periplasmic, n-C18:1)
   H2O + 1,2-dioctadec-11-enoyl-sn-glycerol 3-phosphate → 1,2-Diacyl-sn-glycerol (dioctadec-11-enoyl, n-C18:1) + Phosphate  (periplasm)

80. Phosphatidylglycerol phosphate phosphatase (periplasm, n-C14:0), EC 3.1.3.27
   H2O + Phosphatidylglycerophosphate (didodecanoyl, n-C12:0) → Phosphatidylglycerol (didodecanoyl, n-C12:0) + Phosphate  (periplasm)

81. Phospholipase A1 (phosphatidylglycerol, n-C12:0) (periplasm)
   H2O + Phosphatidylglycerol (didodecanoyl, n-C12:0) → 2-Acyl-sn-glycero-3-phosphoglycerol (n-C12:0) + Dodecanoate (n-C12:0) + H+  (periplasm)

82. Phosphatidylglycerol phosphate phosphatase (periplasm, n-C16:0), EC 3.1.3.27
   H2O + Phosphatidylglycerophosphate (dihexadecanoyl, n-C16:0) → Phosphatidylglycerol (dihexadecanoyl, n-C16:0) + Phosphate  (periplasm)

83. Phospholipase A1 (phosphatidylglycerol, n-C16:0) (periplasm)
   H2O + Phosphatidylglycerol (dihexadecanoyl, n-C16:0) → 2-Acyl-sn-glycero-3-phosphoglycerol (n-C16:0) + H+ + Hexadecanoate (n-C16:0)  (periplasm)

84. Phosphatidylglycerol phosphate phosphatase (periplasm, n-C16:1), EC 3.1.3.27
   H2O + Phosphatidylglycerophosphate (dihexadec-9-enoyl, n-C16:1) → Phosphatidylglycerol (dihexadec-9-enoyl, n-C16:1) + Phosphate  (periplasm)

85. Phospholipase A1 (phosphatidylglycerol, n-C16:1) (periplasm)
   H2O + Phosphatidylglycerol (dihexadec-9-enoyl, n-C16:1) → 2-Acyl-sn-glycero-3-phosphoglycerol (n-C16:1) + H+ + Hexadecenoate (n-C16:1)  (periplasm)

86. Phosphatidylglycerol phosphate phosphatase (periplasm, n-C18:0), EC 3.1.3.27
   H2O + Phosphatidylglycerophosphate (dioctadecanoyl, n-C18:0) → Phosphatidylglycerol (dioctadecanoyl, n-C18:0) + Phosphate  (periplasm)

87. Phospholipase A1 (phosphatidylglycerol, n-C18:0) (periplasm)
   H2O + Phosphatidylglycerol (dioctadecanoyl, n-C18:0) → 2-Acyl-sn-glycero-3-phosphoglycerol (n-C18:0) + H+ + Octadecanoate (n-C18:0)  (periplasm)

88. Phosphatidylglycerol phosphate phosphatase (periplasm, n-C18:1), EC 3.1.3.27
   H2O + Phosphatidylglycerophosphate (dioctadec-11-enoyl, n-C18:1) → Phosphatidylglycerol (dioctadec-11-enoyl, n-C18:1) + Phosphate  (periplasm)

89. Phospholipase A1 (phosphatidylglycerol, n-C18:1) (periplasm)
   H2O + Phosphatidylglycerol (dioctadec-11-enoyl, n-C18:1) → 2-Acyl-sn-glycero-3-phosphoglycerol (n-C18:1) + H+ + Octadecenoate (n-C18:1)  (periplasm)

90. Phospholipase A1 (phosphatidate, n-C12:0) (periplasm), EC 3.1.1.32
   H2O + 1,2-didodecanoyl-sn-glycerol 3-phosphate → 2-dodecanoyl-sn-glycerol 3-phosphate + Dodecanoate (n-C12:0)  (periplasm)

91. Phospholipase A1 (phosphatidate, n-C14:0) (periplasm), EC 3.1.1.32
   H2O + 1,2-ditetradecanoyl-sn-glycerol 3-phosphate → 2-tetradecanoyl-sn-glycerol 3-phosphate + Tetradecanoate (n-C14:0)  (periplasm)

92. Phospholipase A1 (phosphatidylethanolamine, n-C12:0) (periplasm)
   H2O + Phosphatidylethanolamine (didodecanoyl, n-C12:0) → 2-Acyl-sn-glycero-3-phosphoethanolamine (n-C12:0) + Dodecanoate (n-C12:0) + H+  (periplasm)

93. Phospholipase A1 (phosphatidylethanolamine, n-C14:0) (periplasm)
   H2O + Phosphatidylethanolamine (ditetradecanoyl, n-C14:0) → 2-Acyl-sn-glycero-3-phosphoethanolamine (n-C14:0) + H+ + Tetradecanoate (n-C14:0)  (periplasm)

94. Phospholipase A1 (phosphatidylethanolamine, n-C14:1) (periplasm)
   H2O + Phosphatidylethanolamine (ditetradec-7-enoyl, n-C14:1) → 2-Acyl-sn-glycero-3-phosphoethanolamine (n-C14:1) + H+ + Tetradecenoate (n-C14:1)  (periplasm)

95. Phospholipase A1 (phosphatidylethanolamine, n-C16:1) (periplasm)
   H2O + Phosphatidylethanolamine (dihexadec-9enoyl, n-C16:1) → 2-Acyl-sn-glycero-3-phosphoethanolamine (n-C16:1) + H+ + Hexadecenoate (n-C16:1)  (periplasm)

96. Phospholipase A1 (phosphatidylethanolamine, n-C18:0) (periplasm), EC 3.1.1.32
   H2O + Phosphatidylethanolamine (dioctadecanoyl, n-C18:0) → 2-Acyl-sn-glycero-3-phosphoethanolamine (n-C18:0) + H+ + Octadecanoate (n-C18:0)  (periplasm)

97. Phospholipase A1 (phosphatidylethanolamine, n-C18:1) (periplasm)
   H2O + Phosphatidylethanolamine (dioctadec-11-enoyl, n-C18:1) → 2-Acyl-sn-glycero-3-phosphoethanolamine (n-C18:1) + H+ + Octadecenoate (n-C18:1)  (periplasm)

98. Phospholipase A1 (phosphatidylglycerol, n-C14:0) (periplasm)
   H2O + Phosphatidylglycerol (ditetradecanoyl, n-C14:0) → 2-Acyl-sn-glycero-3-phosphoglycerol (n-C14:0) + H+ + Tetradecanoate (n-C14:0)  (periplasm)

99. Phospholipase A1 (phosphatidylglycerol, n-C14:1) (periplasm)
   H2O + Phosphatidylglycerol (ditetradec-7-enoyl, n-C14:1) → 2-Acyl-sn-glycero-3-phosphoglycerol (n-C14:1) + H+ + Tetradecenoate (n-C14:1)  (periplasm)

100. Phospholipase A2 (phosphatidylethanolamine, n-C16:0) (periplasm)
   H2O + Phosphatidylethanolamine (dihexadecanoyl, n-C16:0) → 1-Acyl-sn-glycero-3-phosphoethanolamine (n-C16:0) + H+ + Hexadecanoate (n-C16:0)  (periplasm)

101. Lysophospholipase L1 (2-acylglycerophosphoethanolamine, n-C16:0) (periplasm)
   1-Acyl-sn-glycero-3-phosphoethanolamine (n-C16:0) + H2O → Sn-Glycero-3-phosphoethanolamine + H+ + Hexadecanoate (n-C16:0)  (periplasm)

102. Phospholipase A2 (phosphatidylethanolamine, n-C16:1) (periplasm)
   H2O + Phosphatidylethanolamine (dihexadec-9enoyl, n-C16:1) → 1-Acyl-sn-glycero-3-phosphoethanolamine (n-C16:1) + H+ + Hexadecenoate (n-C16:1)  (periplasm)

103. Lysophospholipase L1 (2-acylglycerophosphoethanolamine, n-C16:1) (periplasm)
   1-Acyl-sn-glycero-3-phosphoethanolamine (n-C16:1) + H2O → Sn-Glycero-3-phosphoethanolamine + H+ + Hexadecenoate (n-C16:1)  (periplasm)

104. Phospholipase A2 (phosphatidylethanolamine, n-C18:1) (periplasm)
   H2O + Phosphatidylethanolamine (dioctadec-11-enoyl, n-C18:1) → 1-Acyl-sn-glycero-3-phosphoethanolamine (n-C18:1) + H+ + Octadecenoate (n-C18:1)  (periplasm)

105. Lysophospholipase L1 (2-acylglycerophosphoethanolamine, n-C18:1) (periplasm)
   1-Acyl-sn-glycero-3-phosphoethanolamine (n-C18:1) + H2O → Sn-Glycero-3-phosphoethanolamine + H+ + Octadecenoate (n-C18:1)  (periplasm)

Genes: WP_033099861.1, WP_033099766.1, WP_052154285.1, WP_081943908.1, WP_081944019.1, WP_052154347.1, WP_033099621.1, WP_033101488.1, WP_033102325.1, WP_033100215.1, WP_052154215.1, WP_033100381.1, WP_052154187.1, WP_033100639.1

Subsystem: Glycerophospholipid metabolism